Organism: Ricinus communis
Source: PlantRegMap (part 2 of 2)
Method: promoter scan with the factor's binding motif, no further support

Genes with the motif in their promoter, continued:
38299.t000001, 29883.t000060, 31725.t000001, 37576.t000002, 28330.t000001, 30054.t000005, 30076.t000064, 30204.t000066, 30190.t000251, 29943.t000001, 29724.t000003, 27940.t000009, 30078.t000076, 29842.t000074, 30045.t000005, 29709.t000044, 29904.t000002, 29609.t000016, 34699.t000002, 30421.t000001, 29222.t000008, 29642.t000007, 29973.t000007, 36412.t000001, 29742.t000012,
28507.t000008, 32791.t000001, 30174.t000386, 33620.t000003, 30169.t000398, 28672.t000002, 30766.t000001, 29804.t000064, 28069.t000003, 49355.t000002, 28708.t000004, 29841.t000150, 29983.t000187, 31678.t000002, 30128.t000439, 29584.t000014, 27914.t000008, 30073.t000120, 30138.t000079, 30190.t000158, 27798.t000035, 30147.t000480, 30170.t000502, 29929.t000268, 29818.t000023,
30147.t000741, 31073.t000001, 44978.t000001, 30174.t000565, 30073.t000068, 29991.t000035, 29844.t000157, 52652.t000001, 31053.t000001, 27490.t000002, 32761.t000001, 29933.t000008, 30610.t000001, 30130.t000013, 30185.t000021, 33799.t000002, 29706.t000026, 28713.t000003, 30169.t000022, 30076.t000169, 30156.t000028, 29026.t000002, 27985.t000033, 30122.t000008, 28592.t000002,
33391.t000001, 29912.t000081, 29733.t000017, 32140.t000001, 29850.t000010, 32244.t000004, 30055.t000016, 30192.t000004, 29943.t000009, 30190.t000024, 29597.t000008, 29168.t000017, 30010.t000032, 29827.t000041, 30131.t000171, 29904.t000158, 29727.t000014, 44001.t000002, 32252.t000001, 31077.t000002, 35585.t000001, 28093.t000005, 30170.t000485, 28872.t000014, 33580.t000001,
30048.t000001, 29164.t000002, 35464.t000002, 40566.t000001, 29910.t000032, 29889.t000049, 29994.t000027, 30174.t000377, 29898.t000003, 31726.t000001, 39090.t000001, 33333.t000002, 29804.t000072, 29832.t000018, 29929.t000107, 42299.t000001, 43328.t000002, 27985.t000022, 29648.t000058, 29703.t000002, 27630.t000003, 29784.t000010, 29648.t000108, 29904.t000037, 29792.t000004,
30154.t000033, 43471.t000001, 29693.t000114, 33496.t000002, 38934.t000001, 29779.t000003, 38404.t000001, 30076.t000088, 34469.t000001, 30076.t000166, 36462.t000001, 30147.t000274, 29848.t000175, 40360.t000003, 32864.t000001, 28429.t000002, 30170.t000648, 28966.t000002, 29647.t000099, 28830.t000004, 29912.t000123, 27580.t000001, 30170.t000425, 29923.t000047, 35220.t000002,
29830.t000026, 30128.t000463, 29968.t000027, 29994.t000006, 27798.t000022, 57681.t000001, 29669.t000008, 29729.t000068, 29603.t000020, 29804.t000065, 29825.t000002, 29644.t000007, 30128.t000366, 29912.t000029, 28675.t000003, 29917.t000089, 29734.t000006, 29767.t000001, 48140.t000001, 29813.t000001, 44852.t000002, 29801.t000030, 30060.t000003, 42091.t000001, 30131.t000126,
29739.t000170, 44360.t000001, 30111.t000027, 29830.t000061, 29684.t000016, 27688.t000003, 27985.t000031, 33010.t000002, 31210.t000001, 29794.t000161, 33878.t000001, 50522.t000001, 47221.t000001, 31627.t000001, 32424.t000001, 51353.t000001, 28949.t000002, 29848.t000188, 29957.t000038, 33297.t000002, 29728.t000029, 39988.t000001, 35316.t000001, 30154.t000026, 30180.t000060,
29100.t000008, 37798.t000002, 29908.t000114, 29942.t000015, 30147.t000085, 29904.t000029, 29716.t000006, 29724.t000047, 30066.t000009, 29734.t000009, 30152.t000071, 28179.t000008, 31478.t000002, 29794.t000140, 31351.t000001, 32291.t000002, 27732.t000002, 31781.t000001, 29813.t000089, 29684.t000011, 44613.t000001, 59458.t000001, 30089.t000009, 27883.t000002, 51677.t000001,
29757.t000030, 31618.t000002, 33819.t000003, 30003.t000016, 49681.t000001, 28629.t000015, 30157.t000007, 29482.t000004, 28357.t000005, 30170.t000351, 30076.t000156, 33806.t000002, 30055.t000047, 27839.t000004, 32775.t000002, 29646.t000003, 32102.t000001, 33958.t000003, 35292.t000001, 40709.t000001, 57300.t000001, 32759.t000001, 30174.t000375, 29791.t000026, 28327.t000009,
37475.t000001, 27436.t000017, 29644.t000015, 40282.t000001, 29823.t000003, 28082.t000003, 30040.t000002, 34013.t000002, 57280.t000002, 30076.t000071, 28592.t000016, 29633.t000018, 30186.t000027, 35828.t000001, 29929.t000012, 29709.t000036, 27625.t000002, 29613.t000001, 27442.t000002, 29844.t000120, 30147.t000644, 30190.t000378, 30136.t000043, 27471.t000020, 34652.t000001,
29439.t000010, 27431.t000003, 27810.t000031, 42033.t000001, 27934.t000008, 29813.t000059, 32496.t000002, 27985.t000009, 29869.t000005, 49681.t000002, 32739.t000001, 52278.t000001, 41802.t000001, 29825.t000003, 29693.t000110, 28312.t000003, 32603.t000001, 29748.t000011, 29917.t000097, 29667.t000008, 30131.t000229, 30225.t000053, 54080.t000001, 33569.t000002, 55459.t000001,
30525.t000001, 57411.t000002, 33429.t000001, 30026.t000015, 27645.t000003, 30131.t000201, 30147.t000731, 30147.t000057, 30190.t000111, 34644.t000002, 30026.t000075, 29719.t000020, 29929.t000231, 29851.t000158, 29976.t000012, 30131.t000415, 30146.t000049, 29587.t000005, 27910.t000001, 30064.t000005, 30142.t000024, 30074.t000074, 27753.t000001, 27798.t000018, 27386.t000002,
35994.t000001, 30154.t000027, 31743.t000002, 29801.t000082, 29726.t000027, 34041.t000001, 29877.t000004, 29633.t000031, 29949.t000005, 29994.t000004, 29392.t000003, 29648.t000005, 29757.t000020, 28458.t000003, 29738.t000023, 30143.t000028, 29668.t000018, 31966.t000001, 30045.t000018, 29794.t000157, 30190.t000181, 28166.t000051, 35094.t000002, 29863.t000026, 29983.t000143,
29851.t000034, 29986.t000056, 30074.t000002, 29610.t000011, 50464.t000001, 39578.t000002, 44003.t000001, 29029.t000006, 30169.t000235, 30174.t000146, 30156.t000022, 30147.t000750, 30027.t000022, 36472.t000001, 30521.t000001, 30138.t000017, 30394.t000002, 27732.t000001, 30147.t000108, 35196.t000002, 35096.t000002, 31730.t000003, 29646.t000019, 39872.t000001, 44241.t000001,
28306.t000003, 29333.t000007, 31843.t000001, 28612.t000005, 29981.t000017, 29609.t000019, 29822.t000040, 28092.t000002, 30170.t000312, 29948.t000021, 30500.t000002, 37924.t000001, 29794.t000108, 27380.t000003, 36940.t000001, 29904.t000020, 35489.t000001, 28228.t000001, 28320.t000053, 30179.t000027, 27985.t000039, 27964.t000020, 30131.t000383, 30221.t000006, 27466.t000001,
33087.t000002, 29900.t000035, 29851.t000148, 29279.t000007, 29904.t000129, 28901.t000005, 30073.t000098, 31644.t000002, 28725.t000002, 29838.t000056, 29736.t000023, 30169.t000172, 58870.t000001, 29848.t000159, 29958.t000012, 31662.t000001, 29801.t000007, 29676.t000023, 58113.t000001, 29993.t000028, 30120.t000009, 34210.t000002, 29848.t000149, 29785.t000002, 30733.t000002,
29900.t000019, 29794.t000130, 30156.t000032, 31422.t000001, 34979.t000001, 27516.t000001, 29686.t000002, 30078.t000071, 29912.t000225, 28020.t000001, 30185.t000023, 33620.t000002, 30656.t000002, 29732.t000009, 29983.t000057, 29736.t000061, 31358.t000002, 29630.t000012, 28637.t000003, 30157.t000004, 30113.t000024, 29263.t000005, 29506.t000012, 29722.t000002, 29728.t000009,
30183.t000039, 29841.t000053, 29632.t000003, 30750.t000001, 55678.t000001, 28279.t000002, 34153.t000001, 29681.t000057, 29908.t000122, 29690.t000002, 29739.t000073, 29851.t000106, 30128.t000334, 31294.t000001, 29816.t000005, 29222.t000015, 46556.t000001, 27965.t000001, 29917.t000012, 33874.t000001, 30024.t000001, 30131.t000162, 34589.t000002, 29942.t000022, 30125.t000003,
29675.t000009, 29801.t000126, 29739.t000002, 29742.t000010, 29923.t000052, 29738.t000032, 33376.t000001, 30146.t000132, 28507.t000009, 29031.t000002, 29838.t000106, 33786.t000001, 36227.t000001, 29850.t000009, 30131.t000121, 29729.t000100, 29822.t000076, 33593.t000001, 29630.t000032, 36583.t000001, 29625.t000004, 30156.t000029, 30055.t000051, 27538.t000018, 30058.t000007,
30174.t000124, 27964.t000017, 29589.t000057, 28838.t000015, 30147.t000453, 48304.t000001, 30076.t000063, 30099.t000088, 30073.t000071, 29966.t000005, 27623.t000006, 29599.t000005, 29983.t000184, 30146.t000042, 29983.t000035, 30068.t000119, 30131.t000365, 29647.t000078, 30561.t000003, 29848.t000167, 29299.t000001, 30131.t000184, 29700.t000017, 56315.t000001, 29780.t000065,
29628.t000041, 36989.t000001, 43877.t000001, 29726.t000190, 29739.t000130, 31422.t000002, 28694.t000020, 30170.t000576, 55526.t000001, 30008.t000015, 52997.t000001, 27880.t000004, 29222.t000016, 37684.t000001, 29647.t000079, 31754.t000001, 29707.t000003, 36940.t000002, 29580.t000002, 29807.t000019, 29056.t000004, 30131.t000161, 29651.t000016, 47630.t000001, 33569.t000001,
29232.t000001, 46741.t000001, 30131.t000071, 29158.t000009, 30131.t000220, 29801.t000088, 29848.t000134, 30076.t000035, 29923.t000037, 29667.t000013, 30111.t000035, 30131.t000209, 30024.t000013, 29609.t000002, 30190.t000377, 30152.t000019, 29363.t000003, 28040.t000001, 30128.t000313, 29619.t000010, 29883.t000089, 34306.t000001, 36534.t000001, 30734.t000001, 30147.t000698,
27431.t000005, 30131.t000238, 30148.t000075, 31326.t000001, 34542.t000001, 29825.t000007, 29953.t000022, 36113.t000001, 29661.t000036, 31380.t000001, 29726.t000093, 27860.t000001, 30055.t000099, 30169.t000005, 29974.t000004, 29628.t000032, 29907.t000008, 28128.t000001, 29439.t000004, 30927.t000001, 35072.t000001, 30174.t000312, 29238.t000002, 31058.t000001, 29714.t000001,
29726.t000036, 29983.t000199, 44001.t000001, 29588.t000034, 34404.t000002, 29797.t000020, 30170.t000013, 48030.t000001, 30055.t000101, 30128.t000214, 30190.t000329, 31560.t000002, 30190.t000163, 28297.t000001, 28455.t000018, 36019.t000002, 30147.t000243, 29848.t000127, 31012.t000002, 33765.t000001, 27616.t000002, 32013.t000001, 28842.t000026, 29682.t000024, 30170.t000518,
29726.t000219, 29667.t000009, 33797.t000001, 27389.t000003, 30190.t000002, 35293.t000001, 30068.t000122, 27613.t000014, 29804.t000061, 29825.t000009, 30065.t000021, 27502.t000004, 45878.t000001, 56417.t000001, 29611.t000013, 29737.t000055, 32480.t000001, 28738.t000005, 29719.t000004, 30128.t000035, 30190.t000239, 29983.t000198, 30174.t000156, 30055.t000048, 30830.t000001,
29929.t000303, 35853.t000001, 29915.t000016, 35107.t000002, 30148.t000039, 30169.t000120, 30022.t000004, 42431.t000001, 29912.t000193, 30138.t000155, 29801.t000127, 44525.t000004, 30190.t000542, 30026.t000049, 29844.t000134, 30726.t000002, 50857.t000001, 29680.t000015, 29929.t000131, 29905.t000002, 29176.t000002, 29967.t000006, 34238.t000001, 28802.t000005, 29643.t000003,
33464.t000002, 28872.t000015, 28470.t000008, 29729.t000107, 28752.t000014, 29385.t000002, 30966.t000002, 29751.t000073, 29814.t000016, 29912.t000161, 29711.t000011, 29948.t000002, 32806.t000001, 27452.t000001, 30169.t000248, 29844.t000047, 29126.t000001, 48288.t000001, 30609.t000001, 29711.t000015, 30174.t000187, 30058.t000006, 30316.t000001, 30128.t000462, 29625.t000005,
28485.t000001, 29169.t000001, 29904.t000064, 30645.t000001, 30147.t000421, 30190.t000274, 33948.t000001, 30388.t000001, 31304.t000001, 50984.t000001, 29709.t000045, 29992.t000031, 28812.t000001, 27985.t000032, 29610.t000019, 27436.t000004, 30174.t000126, 37750.t000002, 31081.t000002, 29929.t000150, 28159.t000001, 50853.t000001, 30128.t000346, 29912.t000099, 29929.t000123,
27985.t000027, 30099.t000002, 30147.t000645, 29726.t000106, 29904.t000098, 30079.t000014, 27823.t000002, 29589.t000032, 52298.t000001, 30561.t000001, 32742.t000002, 35944.t000002, 28166.t000038, 29586.t000026, 28592.t000001, 30169.t000233, 29908.t000141, 27504.t000023, 29977.t000004, 30147.t000485, 58580.t000002, 28373.t000003, 29982.t000009, 58455.t000001, 30190.t000267,
28198.t000001, 30129.t000018, 29739.t000179, 30147.t000613, 32901.t000001, 27712.t000002, 30174.t000531, 29830.t000049, 30143.t000016, 29923.t000033, 29629.t000016, 27960.t000002, 31286.t000001, 30076.t000127, 53030.t000001, 30136.t000035, 27619.t000001, 34416.t000001, 30128.t000110, 29196.t000002, 27779.t000004, 27471.t000003, 29762.t000019, 33184.t000001, 30171.t000004,
28883.t000022, 30131.t000065, 28550.t000001, 28505.t000004, 30041.t000004, 29831.t000001, 30027.t000025, 29805.t000074, 30636.t000001, 30147.t000455, 27623.t000001, 27497.t000001, 29823.t000002, 30174.t000220, 29905.t000009, 28752.t000015, 29811.t000009, 29780.t000050, 30146.t000089, 30155.t000050, 29591.t000008, 30946.t000001, 29090.t000003, 30078.t000122, 30128.t000057,
27440.t000002, 30204.t000047, 50873.t000002, 39941.t000001, 30005.t000044, 27914.t000002, 30169.t000035, 34155.t000002, 28403.t000001, 30099.t000056, 30190.t000130, 34163.t000001, 29938.t000031, 30065.t000014, 35992.t000001, 30205.t000031, 27983.t000006, 29889.t000010, 29739.t000131, 29993.t000012, 34589.t000001, 31495.t000001, 29990.t000010, 45147.t000001, 30041.t000010,
29991.t000002, 33683.t000001, 30138.t000166, 29577.t000006, 30148.t000046, 30055.t000018, 30170.t000058, 29576.t000001, 29999.t000004, 33659.t000001, 28961.t000001, 28606.t000001, 28176.t000002, 30170.t000160, 29827.t000032, 35434.t000002, 29815.t000017, 30076.t000029, 47040.t000001, 29726.t000025, 30520.t000001, 29927.t000036, 30170.t000318, 35024.t000001, 29924.t000004,
29838.t000092, 29912.t000145, 30190.t000546, 28043.t000002, 28327.t000010, 28312.t000004, 28492.t000014, 29601.t000021, 30190.t000194, 32670.t000001, 30054.t000017, 27996.t000005, 30138.t000161, 29840.t000013, 30520.t000002, 30221.t000019, 37083.t000001, 29932.t000005, 30073.t000083, 30179.t000012, 42300.t000001, 29929.t000285, 29937.t000001, 27839.t000005, 30170.t000730,
30042.t000013, 29726.t000209, 29673.t000041, 32172.t000001, 51852.t000001, 29684.t000009, 27462.t000003, 34518.t000001, 32027.t000001, 29757.t000023, 30147.t000033, 30003.t000023, 29907.t000030, 28279.t000003, 30179.t000019, 30113.t000012, 55237.t000001, 30180.t000016, 27489.t000001, 31066.t000001, 30073.t000016, 28725.t000004, 41769.t000001, 29838.t000054, 46608.t000001,
59176.t000002, 28708.t000002, 30818.t000002, 35473.t000002, 32188.t000001, 30148.t000074, 30057.t000005, 29693.t000094, 29346.t000003, 29835.t000034, 30005.t000021, 28067.t000004, 57982.t000001, 29776.t000006, 32480.t000002, 27914.t000005, 29822.t000118, 34079.t000001, 28777.t000001, 29983.t000008, 28851.t000001, 29656.t000026, 27409.t000002, 31976.t000001, 29645.t000003,
31967.t000002, 30055.t000061, 30099.t000044, 30143.t000029, 31531.t000001, 30183.t000021, 29912.t000040, 33098.t000001, 45299.t000002, 29657.t000016, 29842.t000023, 48478.t000001, 29844.t000194, 30074.t000059, 30174.t000069, 51108.t000001, 28152.t000014, 28998.t000002, 29814.t000026, 35286.t000001, 43325.t000002, 30162.t000006, 47581.t000001, 29729.t000017, 31136.t000002,
29625.t000050, 30028.t000002, 28658.t000001, 29680.t000093, 29687.t000028, 30147.t000648, 31392.t000001, 29661.t000031, 29743.t000005, 27394.t000015, 27798.t000019, 30073.t000078, 29990.t000013, 45228.t000001, 55459.t000002, 28505.t000001, 30221.t000043, 29598.t000014, 30452.t000001, 30190.t000470, 50224.t000002, 30138.t000126, 35950.t000001, 30008.t000014, 28493.t000002,
30184.t000020, 30128.t000422, 31062.t000001, 30065.t000004, 32825.t000001, 29969.t000002, 30174.t000229, 32749.t000002, 32596.t000001, 30147.t000288, 29751.t000047, 28944.t000004, 35949.t000002, 30078.t000027, 34537.t000001, 33605.t000001, 58479.t000001, 28810.t000002, 31565.t000001, 29904.t000127, 29854.t000038, 30138.t000174, 46741.t000002, 30147.t000063, 29328.t000001,
47237.t000001, 30073.t000005, 30170.t000517, 27958.t000002, 29900.t000034, 29848.t000107, 29929.t000005, 31973.t000002, 46385.t000001, 29676.t000079, 30076.t000155, 30170.t000453, 30167.t000022, 30199.t000016, 29732.t000006, 29630.t000025, 29687.t000009, 40724.t000001, 27668.t000004, 29842.t000100, 29680.t000089, 29670.t000004, 27561.t000004, 27383.t000001, 29677.t000006,
30128.t000499, 29031.t000005, 47401.t000002, 49169.t000001, 59180.t000001, 46385.t000003, 30027.t000019, 28554.t000001, 46760.t000001, 27771.t000002, 29794.t000190, 28629.t000028, 27866.t000014, 33264.t000001, 27466.t000002, 30146.t000035, 33875.t000003, 30131.t000276, 30045.t000021, 29631.t000008, 29929.t000205, 27985.t000050, 29669.t000043, 29983.t000083, 39654.t000001,
32679.t000001, 27893.t000005, 33412.t000002, 29801.t000147, 51502.t000001, 29933.t000007, 27587.t000001, 32769.t000001, 29794.t000191, 29757.t000043, 30169.t000308, 27645.t000004, 34818.t000001, 37964.t000001, 33407.t000001, 30190.t000344, 29914.t000006, 40411.t000001, 30076.t000125, 29736.t000083, 28543.t000002, 31279.t000002, 29648.t000111, 37835.t000001, 29804.t000073,
27472.t000011, 29479.t000001, 27495.t000001, 30131.t000164, 31730.t000001, 29615.t000018, 30174.t000451, 29851.t000152, 29848.t000166, 30169.t000187, 30131.t000359, 31058.t000002, 34377.t000002, 29646.t000056, 29983.t000117, 33804.t000001, 27755.t000002, 30190.t000411, 30078.t000007, 40360.t000001, 30160.t000002, 29709.t000057, 31902.t000002, 29676.t000091, 29686.t000027,
29594.t000003, 30189.t000025, 58658.t000001, 30068.t000050, 29589.t000037, 34675.t000001, 29986.t000068, 29666.t000051, 30190.t000581, 30125.t000004, 30032.t000012, 29907.t000037, 30094.t000013, 29910.t000021, 29729.t000070, 51543.t000001, 29625.t000020, 29932.t000019, 30078.t000139, 30148.t000063, 29022.t000001, 29702.t000002, 32289.t000002, 30190.t000063, 29780.t000011,
30147.t000233, 29826.t000006, 29726.t000019, 27440.t000001, 29647.t000072, 30128.t000506, 30170.t000723, 32713.t000001, 29912.t000304, 50952.t000001, 29568.t000017

Regulon: 29904.t000126 targets
